IMP biosynthesis via de novo pathway in Ktedonospora formicarum

Class: Purine metabolism. Proteins placed by automatic annotation (unreviewed entries).

Sub-pathway: N(1)-(5-phospho-D-ribosyl)glycinamide from 5-phospho-alpha-D-ribose 1-diphosphate
Step 1 of 2: amidophosphoribosyltransferase (EC 2.4.2.14). Genes: purF (KSX_25590, A0A8J3MS18)
  5-phospho-beta-D-ribosylamine + L-glutamate + diphosphate = 5-phospho-alpha-D-ribose 1-diphosphate + L-glutamine + H2O [RHEA:14905]
Step 2 of 2: phosphoribosylamine--glycine ligase (EC 6.3.4.13). Genes: purD (KSX_25570, A0A8J3I3W5)
  5-phospho-beta-D-ribosylamine + glycine + ATP = N(1)-(5-phospho-beta-D-ribosyl)glycinamide + ADP + phosphate + H(+) [RHEA:17453]

Sub-pathway: N(2)-formyl-N(1)-(5-phospho-D-ribosyl)glycinamide from N(1)-(5-phospho-D-ribosyl)glycinamide (10-formyl THF route)
Step 1 of 1: phosphoribosylglycinamide formyltransferase 1 (EC 2.1.2.2). Genes: purN (KSX_25560, A0A8J3I0F6)
  N(1)-(5-phospho-beta-D-ribosyl)glycinamide + (6R)-10-formyltetrahydrofolate = N(2)-formyl-N(1)-(5-phospho-beta-D-ribosyl)glycinamide + (6S)-5,6,7,8-tetrahydrofolate + H(+) [RHEA:15053]

Sub-pathway: 5-amino-1-(5-phospho-D-ribosyl)imidazole from N(2)-formyl-N(1)-(5-phospho-D-ribosyl)glycinamide
Step 1 of 2: phosphoribosylformylglycinamidine synthase (EC 6.3.5.3). Genes: purL (KSX_25620, A0A8J3HV94)
  N(2)-formyl-N(1)-(5-phospho-beta-D-ribosyl)glycinamide + L-glutamine + ATP + H2O = 2-formamido-N(1)-(5-O-phospho-beta-D-ribosyl)acetamidine + L-glutamate + ADP + phosphate + H(+) [RHEA:17129]
Step 1 of 2: phosphoribosylformylglycinamidine synthase (EC 6.3.5.3); phosphoribosylformylglycinamidine cyclo-ligase (EC 6.3.3.1); glutaminase (EC 3.5.1.2). Genes: purM (KSX_25610, A0A8J3MSA1)
  N(2)-formyl-N(1)-(5-phospho-beta-D-ribosyl)glycinamide + L-glutamine + ATP + H2O = 2-formamido-N(1)-(5-O-phospho-beta-D-ribosyl)acetamidine + L-glutamate + ADP + phosphate + H(+) [RHEA:17129]
  2-formamido-N(1)-(5-O-phospho-beta-D-ribosyl)acetamidine + ATP = 5-amino-1-(5-phospho-beta-D-ribosyl)imidazole + ADP + phosphate + H(+) [RHEA:23032]
  L-glutamine + H2O = L-glutamate + NH4(+) [RHEA:15889]

Sub-pathway: 5-amino-1-(5-phospho-D-ribosyl)imidazole-4-carboxylate from 5-amino-1-(5-phospho-D-ribosyl)imidazole (N5-CAIR route)
Step 1 of 2: 5-(carboxyamino)imidazole ribonucleotide synthase (EC 6.3.4.18). Genes: purK (KSX_23190, A0A8J3MRT7)
  5-amino-1-(5-phospho-beta-D-ribosyl)imidazole + hydrogencarbonate + ATP = 5-carboxyamino-1-(5-phospho-D-ribosyl)imidazole + ADP + phosphate + 2 H(+) [RHEA:19317]
Step 2 of 2: 5-(carboxyamino)imidazole ribonucleotide mutase (EC 5.4.99.18). Genes: purE (KSX_23200, A0A8J3MPT1)
  5-carboxyamino-1-(5-phospho-D-ribosyl)imidazole + H(+) = 5-amino-1-(5-phospho-D-ribosyl)imidazole-4-carboxylate [RHEA:13193]

Sub-pathway: 5-amino-1-(5-phospho-D-ribosyl)imidazole-4-carboxamide from 5-amino-1-(5-phospho-D-ribosyl)imidazole-4-carboxylate
Step 1 of 2: phosphoribosylaminoimidazolesuccinocarboxamide synthase (EC 6.3.2.6). Genes: purC (KSX_25600, A0A8J3MQ13)
  5-amino-1-(5-phospho-D-ribosyl)imidazole-4-carboxylate + L-aspartate + ATP = (2S)-2-[5-amino-1-(5-phospho-beta-D-ribosyl)imidazole-4-carboxamido]succinate + ADP + phosphate + 2 H(+) [RHEA:22628]
Step 2 of 2: adenylosuccinate lyase (EC 4.3.2.2). Genes: KSX_29860 (A0A8J3I2G2)
  (2S)-2-[5-amino-1-(5-phospho-beta-D-ribosyl)imidazole-4-carboxamido]succinate = 5-amino-1-(5-phospho-beta-D-ribosyl)imidazole-4-carboxamide + fumarate [RHEA:23920]
  N(6)-(1,2-dicarboxyethyl)-AMP = fumarate + AMP [RHEA:16853]

Sub-pathway: formate from 10-formyl-5,6,7,8-tetrahydrofolate
Step 1 of 1: formyltetrahydrofolate deformylase (EC 3.5.1.10). Genes: purU (KSX_37410, A0A8J3I2M3)
  (6R)-10-formyltetrahydrofolate + H2O = (6S)-5,6,7,8-tetrahydrofolate + formate + H(+) [RHEA:19833]

Not placed at a step:
Other members. Genes: purH (KSX_28040, A0A8J3HZ41)
